A KEGG organism pathway
Organism: Solenopsis invicta (red fire ant) (Eukaryotes > Animals > Insects > Hymenoptera)
Projected from a reference pathway through KEGG orthologs, so not all of it need apply to this organism.

Interactions and regulation (reference wiring, genes placed by orthology)
- The complex of 105197485 [LSM12] + 105204681 [ATXN2] + tyf indirectly activates per.
- per activates per.
- per changes state to per.
- per changes state to per.
- per inhibits the complex of cyc + Clk.
- The complex of cyc + Clk induces expression of per, cwo, 105207525 [VRI] and Pdp1.
- Pdp1 induces expression of Clk and cyc.
- 105207525 [VRI] represses expression of Clk and cyc.

Genes
- per (105204533): period circadian protein isoform X1 [K02633]
- 105197485: protein LSM12 homolog [K23643]
- 105204681: ataxin-2 homolog isoform X2 [K23625]
- tyf (105199027): probable serine/threonine-protein kinase DDB_G0282963 isoform X1 [K23644]
- Clk (105208035): circadian locomoter output cycles protein kaput [K02223; EC 2.3.1.48]
- cyc (105204019): aryl hydrocarbon receptor nuclear translocator-like protein 1 isoform X4 [K02296]
- cwo (105207557): transcription factor cwo isoform X1 [K27237]
- 105207525: uncharacterized protein LOC105207525 [K12114]
- Pdp1 (105204028): thyrotroph embryonic factor isoform X7 [K09057]
- 105193199: glycogen synthase kinase-3 beta isoform X3 [K03083; EC 2.7.11.26]

This pathway is Circadian rhythm - fly - Solenopsis invicta (red fire ant).
KEGG pathway soc04711
Class: Organismal Systems > Environmental adaptation

Circadian rhythm is an internal biological clock, which enables to sustain an approximately 24-hour rhythm in the absence of environmental cues. In the fruit fly Drosophila melanogaster, seven genes that contribute to the central clock function are known: period (per), timeless (tim), Clock (Clk), cycle (cyc), vrille (vri), double-time (dbt), and shaggy (sgg). The core of the circadian clock consists of molecular feedback loops where per and tim gene products (PER and TIM proteins) eventually turn off their own transcription. The CLK/CYC heterodimer activates transcription of per and tim genes, while the PER and TIM repressor proteins accumulate in the cytoplasm. After nuclear entry of PER and TIM, transcription is inhibited by direct binding of the PER/TIM heterodimer to the CLK/CYC heterodimer. This shutoff lasts until the PER and TIM proteins are degraded allowing a new round of transcription to occur.
